Organism: Gemmobacter aquarius HYN0069, genome GCF_003060865.1 (Alphaproteobacteria); 10 of 11 orthologous groups of one pathway present.

- Gdh, Glucose 1-dehydrogenase (COG1063; EC 1.1.1.47): HYN69_RS01400 (WP_108434168.1, 355 aa), HYN69_RS01420 (WP_108434172.1, 326 aa), HYN69_RS05520 (WP_108434870.1, 314 aa), HYN69_RS10645 (WP_108437158.1, 341 aa), HYN69_RS18480 (WP_108437394.1, 343 aa), HYN69_RS18805 (WP_108437452.1, 389 aa), HYN69_RS21570 (WP_230426600.1, 113 aa), HYN69_RS21575 (WP_230426581.1, 227 aa)
- Gld, Glucose 1-dehydrogenase (COG2303; EC 1.1.5.9): HYN69_RS11810 (WP_108435913.1, 552 aa), HYN69_RS15630 (WP_108436559.1, 538 aa), HYN69_RS19025 (WP_108437482.1, 526 aa), HYN69_RS19030 (WP_108437483.1, 512 aa)
- Gnl, Gluconolactonase (COG3386; EC 3.1.1.17): HYN69_RS00965 (WP_108434093.1, 285 aa), HYN69_RS18490 (WP_108437396.1, 296 aa)
- GntK, Gluconate kinase (COG3265; EC 2.7.1.12): HYN69_RS18465 (WP_230426594.1, 161 aa)
- GntF, Gluconate kinase (COG1070; EC 2.7.1.12): HYN69_RS04740 (WP_108434735.1, 496 aa), HYN69_RS06815 (WP_108435077.1, 455 aa), HYN69_RS12140 (WP_108435968.1, 482 aa), HYN69_RS17680 (WP_108436905.1, 479 aa)
- Gad, Gluconate dehydratase (COG4948; EC 4.2.1.39): HYN69_RS10775 (WP_108435735.1, 367 aa), HYN69_RS12590 (WP_108436048.1, 412 aa), HYN69_RS16160 (WP_108436651.1, 320 aa)
- CutA, Glyceraldehyde dehydrogenase large chain (COG1529; EC 1.2.99.8): HYN69_RS07305 (WP_108435166.1, 757 aa), HYN69_RS08840 (WP_108435419.1, 792 aa), HYN69_RS18850 (WP_108437461.1, 737 aa)
- CutB, Glyceraldehyde dehydrogenase medium chain (COG1319; EC 1.2.99.8): HYN69_RS08835 (WP_108435418.1, 262 aa)
- CutC, Glyceraldehyde dehydrogenase small chain (COG2080; EC 1.2.99.8): HYN69_RS08845 (WP_108435420.1, 161 aa), HYN69_RS18845 (WP_108437460.1, 154 aa)
- GckA, Glycerate 2-kinase (COG2379; EC 2.7.1.165): HYN69_RS07105 (WP_108435130.1, 419 aa)
Not found in this genome: GarK (COG1929)

Pathway or system: Non-phosphorylated Entner-Doudoroff pathway.
